Pathway: Alanine, aspartate and glutamate metabolism - Paraburkholderia bryophila
KEGG pathway pbry00250
Organism: Paraburkholderia bryophila (Prokaryotes > Bacteria > Betaproteobacteria > Paraburkholderia)
Genes are placed on KEGG's reference pathway by orthology. The organism may not use every step.
Class: Metabolism > Amino acid metabolism

GABA (gamma-Aminobutyrate) shunt (module M00027, partly present)
1) L-Glutamate => 4-Aminobutanoate. Reaction R00261. No gene is listed for this step.
2) 4-Aminobutanoate <=> Succinate semialdehyde. 4-Aminobutanoate + 2-Oxoglutarate <=> Succinate semialdehyde + L-Glutamate (R01648, EC 2.6.1.19). Catalysed by 4-aminobutyrate aminotransferase: NDK50_25055.
3) Succinate semialdehyde => Succinate. Succinate semialdehyde + NAD+ + H2O <=> Succinate + NADH + H+ (R00713, EC 1.2.1.16). Catalysed by succinate-semialdehyde dehydrogenase / glutarate-semialdehyde dehydrogenase: NDK50_11000, NDK50_22510, gabD (NDK50_25050), NDK50_33715, NDK50_35945. Alternatively: Succinate semialdehyde + NADP+ + H2O <=> Succinate + NADPH + H+ (R00714, EC 1.2.1.16, 1.2.1.79). Catalysed by succinate-semialdehyde dehydrogenase / glutarate-semialdehyde dehydrogenase: NDK50_11000, NDK50_22510, gabD, NDK50_33715, NDK50_35945.

Further reactions
* L-Glutamate <=> Ammonia + 2-Oxoglutarate. L-Glutamate + NAD+ + H2O <=> 2-Oxoglutarate + Ammonia + NADH + H+ (R00243, EC 1.4.1.2, 1.4.1.3). Catalysed by glutamate dehydrogenase (NAD(P)+): NDK50_17950; glutamate dehydrogenase: NDK50_25100.
* L-Glutamate <=> Ammonia + 2-Oxoglutarate. L-Glutamate + NADP+ + H2O <=> 2-Oxoglutarate + Ammonia + NADPH + H+ (R00248, EC 1.4.1.13, 1.4.1.3). Catalysed by glutamate dehydrogenase (NAD(P)+): NDK50_17950; glutamate synthase (NADPH) large chain: NDK50_19210; glutamate synthase (NADPH) small chain: NDK50_19205.
* L-Glutamine + 2-Oxoglutarate => L-Glutamate. 2 L-Glutamate + NADP+ <=> L-Glutamine + 2-Oxoglutarate + NADPH + H+ (R00114, EC 1.4.1.13). Catalysed by glutamate synthase (NADPH) large chain: NDK50_19210; glutamate synthase (NADPH) small chain: NDK50_19205.
* L-Glutamate => L-Glutamine. ATP + L-Glutamate + Ammonia <=> ADP + Orthophosphate + L-Glutamine (R00253, EC 6.3.1.2). Catalysed by glutamine synthetase: glnT (NDK50_04095), NDK50_09440, glnA (NDK50_13485), NDK50_26755.
* L-Glutamine => Ammonia + L-Glutamate. L-Glutamine + H2O <=> L-Glutamate + Ammonia (R00256, EC 3.5.1.2, 3.5.1.38, 6.3.5.5). Catalysed by glutaminase: NDK50_27485; carbamoyl-phosphate synthase large subunit: carB (NDK50_15360); carbamoyl-phosphate synthase small subunit: carA (NDK50_15365); glutamin-(asparagin-)ase: NDK50_28210.
* L-Glutamine => Carbamoyl phosphate. 2 ATP + L-Glutamine + HCO3- + H2O <=> 2 ADP + Orthophosphate + L-Glutamate + Carbamoyl phosphate (R00575, EC 6.3.5.5). Catalysed by carbamoyl-phosphate synthase large subunit: carB; carbamoyl-phosphate synthase small subunit: carA.
* L-Glutamine => D-Glucosamine 6-phosphate. L-Glutamine + D-Fructose 6-phosphate <=> L-Glutamate + D-Glucosamine 6-phosphate (R00768, EC 2.6.1.16). Catalysed by glutamine---fructose-6-phosphate transaminase (isomerizing): NDK50_01775, glmS (NDK50_06355), glmS (NDK50_19850).
* L-Glutamine => 5-Phosphoribosylamine. 5-Phosphoribosylamine + Diphosphate + L-Glutamate <=> L-Glutamine + 5-Phospho-alpha-D-ribose 1-diphosphate + H2O (R01072, EC 2.4.2.14). Catalysed by amidophosphoribosyltransferase: purF (NDK50_35425).
* (S)-1-Pyrroline-5-carboxylate <=> L-Glutamate. (S)-1-Pyrroline-5-carboxylate + NAD+ + 2 H2O <=> L-Glutamate + NADH + H+ (R00707, EC 1.2.1.88). Catalysed by RHH-type transcriptional regulator, proline utilization regulon repressor / proline dehydrogenase / delta 1-pyrroline-5-carboxylate dehydrogenase: putA (NDK50_20745).
* (S)-1-Pyrroline-5-carboxylate <=> L-Glutamate. (S)-1-Pyrroline-5-carboxylate + NADP+ + 2 H2O <=> L-Glutamate + NADPH + H+ (R00708, EC 1.2.1.88). Catalysed by RHH-type transcriptional regulator, proline utilization regulon repressor / proline dehydrogenase / delta 1-pyrroline-5-carboxylate dehydrogenase: putA.
* L-Alanine <=> Pyruvate. L-Alanine + 2-Oxoglutarate <=> Pyruvate + L-Glutamate (R00258, EC 2.6.1.2). Catalysed by alanine-synthesizing transaminase: NDK50_08560.
* L-Alanine => Pyruvate. L-Alanine + Glyoxylate <=> Pyruvate + Glycine (R00369, EC 2.6.1.44). Catalysed by alanine-glyoxylate transaminase / serine-glyoxylate transaminase / serine-pyruvate transaminase: NDK50_36105.
* L-Aspartate <=> Oxaloacetate. L-Aspartate + 2-Oxoglutarate <=> Oxaloacetate + L-Glutamate (R00355, EC 2.6.1.1). Catalysed by aspartate aminotransferase: NDK50_06380, NDK50_10170.
* L-Aspartate => Oxaloacetate. L-Aspartate + H2O + Oxygen <=> Oxaloacetate + Ammonia + Hydrogen peroxide (R00357, EC 1.4.3.16). Catalysed by L-aspartate oxidase: nadB (NDK50_16845).
* L-Aspartate => L-Alanine. L-Aspartate <=> L-Alanine + CO2 (R00397, EC 4.1.1.12). Catalysed by aspartate 4-decarboxylase: NDK50_03015.
* L-Asparagine => L-Aspartate. L-Asparagine + H2O <=> L-Aspartate + Ammonia (R00485, EC 3.5.1.1, 3.5.1.38). Catalysed by L-asparaginase: NDK50_08425; glutamin-(asparagin-)ase: NDK50_28210; L-asparaginase / beta-aspartyl-peptidase: NDK50_16740.
* L-Aspartate => Fumarate. L-Aspartate <=> Fumarate + Ammonia (R00490, EC 4.3.1.1). Catalysed by aspartate ammonia-lyase: aspA (NDK50_13645).
* L-Aspartate <=> D-Aspartate (R00491, EC 5.1.1.13). Catalysed by aspartate racemase: NDK50_05975, NDK50_13650.
* L-Aspartate <=> L-Asparagine. ATP + L-Aspartate + L-Glutamine + H2O <=> AMP + Diphosphate + L-Asparagine + L-Glutamate (R00578, EC 6.3.5.4). Catalysed by asparagine synthase (glutamine-hydrolysing): asnB (NDK50_11490).
* L-Aspartate => N6-(1,2-Dicarboxyethyl)-AMP. GTP + IMP + L-Aspartate <=> GDP + Orthophosphate + N6-(1,2-Dicarboxyethyl)-AMP (R01135, EC 6.3.4.4). Catalysed by adenylosuccinate synthase: NDK50_13080.
* N6-(1,2-Dicarboxyethyl)-AMP => Fumarate. N6-(1,2-Dicarboxyethyl)-AMP <=> Fumarate + AMP (R01083, EC 4.3.2.2). Catalysed by adenylosuccinate lyase: purB (NDK50_17960).
* L-Aspartate => N-Carbamoyl-L-aspartate. Carbamoyl phosphate + L-Aspartate <=> Orthophosphate + N-Carbamoyl-L-aspartate (R01397, EC 2.1.3.2). Catalysed by aspartate carbamoyltransferase catalytic subunit: NDK50_03430, NDK50_32185.
* L-Aspartate => N-(L-Arginino)succinate. ATP + L-Citrulline + L-Aspartate <=> AMP + Diphosphate + N-(L-Arginino)succinate (R01954, EC 6.3.4.5). Catalysed by argininosuccinate synthase: NDK50_17120.
* N-(L-Arginino)succinate => Fumarate. N-(L-Arginino)succinate <=> Fumarate + L-Arginine (R01086, EC 4.3.2.1). Catalysed by argininosuccinate lyase: argH (NDK50_04370), argH (NDK50_10540).

Compounds on the reference map, across all species
Ammonia; Pyruvate; L-Glutamate; 2-Oxoglutarate; Oxaloacetate; L-Alanine; Succinate; L-Aspartate; L-Glutamine; Fumarate; L-Asparagine; Citrate; Carbamoyl phosphate; Succinate semialdehyde; 4-Aminobutanoate; D-Glucosamine 6-phosphate; D-Aspartate; N-Carbamoyl-L-aspartate; 2-Oxoglutaramate; N-Acetyl-L-aspartate; 2-Oxosuccinamate; 5-Phosphoribosylamine; N-(L-Arginino)succinate; N6-(1,2-Dicarboxyethyl)-AMP; (S)-1-Pyrroline-5-carboxylate; N-Acetylaspartylglutamate; beta-Citryl-L-glutamate; N-Acetylaspartylglutamylglutamate

Related pathways
* Glycolysis / Gluconeogenesis; Citrate cycle (TCA cycle); Arginine biosynthesis; Purine metabolism; Pyrimidine metabolism; Glycine, serine and threonine metabolism; Monobactam biosynthesis; Lysine biosynthesis; Arginine and proline metabolism; Histidine metabolism; beta-Alanine metabolism; Cyanoamino acid metabolism; D-Amino acid metabolism; Glutathione metabolism; Amino sugar and nucleotide sugar metabolism; Pyruvate metabolism; Glyoxylate and dicarboxylate metabolism; Butanoate metabolism; C5-Branched dibasic acid metabolism; Nicotinate and nicotinamide metabolism; Pantothenate and CoA biosynthesis; Porphyrin metabolism; Nitrogen metabolism
